Protein biosynthesis > translation initiation > Pre-Initiation Complex (PIC) module > eIF3 mRNA-to-PIC binding complex > component eIF3c
Vanilla planifolia, MapMan bin assignment (PLAZA 5.0)

Identifier: 17.4.1.3.3
Parent bin: Protein biosynthesis > translation initiation > Pre-Initiation Complex (PIC) module > eIF3 mRNA-to-PIC binding complex

Genes assigned to this bin (2):
- HPP92_027336
- HPP92_017196
